Pathway: Novobiocin biosynthesis - Draconibacterium halophilum
KEGG pathway drc00401
Organism: Draconibacterium halophilum (Prokaryotes > Bacteria > Bacteroidota > Draconibacterium)
The steps and any description are KEGG's general ones. This genome's genes are matched to them by orthology.
Only part of this genome's gene assignments is listed here.
Class: Metabolism > Biosynthesis of other secondary metabolites

Reactions
* L-Tyrosine <=> 3-(4-Hydroxyphenyl)pyruvate. L-Tyrosine + 2-Oxoglutarate <=> 3-(4-Hydroxyphenyl)pyruvate + L-Glutamate (R00734, EC 2.6.1.1, 2.6.1.9). Catalysed by aspartate aminotransferase: G0Q07_03895; histidinol-phosphate aminotransferase: hisC (G0Q07_08910).
